Methylglyoxal degradation in Candidatus Thiothrix singaporensis

Class: Secondary metabolite metabolism. Proteins placed by automatic annotation (unreviewed entries).

Sub-pathway: (R)-lactate from methylglyoxal
Step 1 of 2: lactoylglutathione lyase (EC 4.4.1.5). Genes: gloA (HZT40_20820, A0A7L6AWX7)
  (R)-S-lactoylglutathione = methylglyoxal + glutathione [RHEA:19069]
Step 2 of 2: hydroxyacylglutathione hydrolase (EC 3.1.2.6). Genes: gloB (HZT40_16130, A0A7L6AUS9)
  an S-(2-hydroxyacyl)glutathione + H2O = a 2-hydroxy carboxylate + glutathione + H(+) [RHEA:21864]
